Molybdopterin biosynthesis in Hungatella hathewayi WAL-18680

Class: Cofactor biosynthesis. Proteins placed by automatic annotation (unreviewed entries).

Member: molybdopterin molybdotransferase (EC 2.10.1.1). Genes: HMPREF9473_03335 (G5IIK7)
  adenylyl-molybdopterin + molybdate = Mo-molybdopterin + AMP + H(+) [RHEA:35047]
Member: GTP 3',8-cyclase (EC 4.1.99.22). Genes: HMPREF9473_01555 (G5IDH8)
  GTP + AH2 + S-adenosyl-L-methionine = (8S)-3',8-cyclo-7,8-dihydroguanosine 5'-triphosphate + 5'-deoxyadenosine + L-methionine + A + H(+) [RHEA:49576]
Member: cyclic pyranopterin monophosphate synthase (EC 4.6.1.17). Genes: moaC (HMPREF9473_03336, G5IIK8)
  (8S)-3',8-cyclo-7,8-dihydroguanosine 5'-triphosphate = cyclic pyranopterin phosphate + diphosphate [RHEA:49580]
Other members. Genes: HMPREF9473_03337 (G5IIK9)
